Fructose and mannose metabolism - Anabaena sp. WA102
KEGG pathway awa00051
Organism: Anabaena sp. WA102 (Prokaryotes > Bacteria > Cyanobacteriota > Anabaena)
Derived from the reference map by orthology, which does not show that the pathway is active here.
Class: Metabolism > Carbohydrate metabolism

GDP-Man biosynthesis, Fru-6P => GDP-Man (module M01000, complete in this genome):
1) D-Fructose 6-phosphate <=> D-Mannose 6-phosphate. D-Mannose 6-phosphate <=> D-Fructose 6-phosphate (R00772, EC 5.3.1.8). Catalysed by mannose-6-phosphate isomerase: AA650_06535.
2) D-Mannose 6-phosphate <=> D-Mannose 1-phosphate (R01818, EC 5.4.2.8). Catalysed by mannose-1-phosphate guanylyltransferase / phosphomannomutase: AA650_00690.
3) D-Mannose 1-phosphate => GDP-mannose. GTP + D-Mannose 1-phosphate <=> Diphosphate + GDP-mannose (R00885, EC 2.7.7.13). Catalysed by mannose-1-phosphate guanylyltransferase: AA650_09340; mannose-1-phosphate guanylyltransferase: AA650_02795; mannose-1-phosphate guanylyltransferase / phosphomannomutase: AA650_00690.

GDP-L-Fuc biosynthesis, GDP-Man => GDP-L-Fuc (module M01016, complete in this genome):
1) GDP-mannose => GDP-4-dehydro-6-deoxy-D-mannose. GDP-mannose <=> GDP-4-dehydro-6-deoxy-D-mannose + H2O (R00888, EC 4.2.1.47). Catalysed by GDPmannose 4,6-dehydratase: AA650_25175, AA650_04435.
2) GDP-4-dehydro-6-deoxy-D-mannose => GDP-L-fucose. GDP-L-fucose + NADP+ <=> GDP-4-dehydro-6-deoxy-D-mannose + NADPH + H+ (R05692, EC 1.1.1.271). Catalysed by GDP-L-fucose synthase: AA650_25180.

Further reactions:
  D-Fructose => D-Fructose 6-phosphate. ATP + D-Fructose <=> ADP + D-Fructose 6-phosphate (R00760, EC 2.7.1.4). Catalysed by fructokinase: AA650_22050.
  D-Fructose 6-phosphate => D-Fructose 1,6-bisphosphate. ATP + D-Fructose 6-phosphate <=> ADP + D-Fructose 1,6-bisphosphate (R00756, EC 2.7.1.11). Catalysed by ATP-dependent phosphofructokinase / diphosphate-dependent phosphofructokinase: AA650_01575.
  D-Fructose 1,6-bisphosphate => D-Fructose 6-phosphate. D-Fructose 1,6-bisphosphate + H2O <=> D-Fructose 6-phosphate + Orthophosphate (R00762, EC 3.1.3.11). Catalysed by fructose-1,6-bisphosphatase I: AA650_05485; fructose-1,6-bisphosphatase II / sedoheptulose-1,7-bisphosphatase: AA650_17390.
  D-Fructose 6-phosphate <=> D-Fructose 1,6-bisphosphate. Diphosphate + D-Fructose 6-phosphate <=> Orthophosphate + D-Fructose 1,6-bisphosphate (R00764, EC 2.7.1.90). Catalysed by ATP-dependent phosphofructokinase / diphosphate-dependent phosphofructokinase: AA650_01575.
  D-Fructose 1,6-bisphosphate <=> D-Glyceraldehyde 3-phosphate. D-Fructose 1,6-bisphosphate <=> Glycerone phosphate + D-Glyceraldehyde 3-phosphate (R01068, EC 4.1.2.13). Catalysed by fructose-bisphosphate aldolase, class II: AA650_22870.
  D-Glyceraldehyde 3-phosphate <=> Glycerone phosphate (R01015, EC 5.3.1.1). Catalysed by triosephosphate isomerase (TIM): AA650_08540.
  D-Fructose 1-phosphate <=> Glycerone phosphate + D-Glyceraldehyde (R02568, EC 4.1.2.13). Catalysed by fructose-bisphosphate aldolase, class II: AA650_22870.
  D-Sorbitol <=> D-Fructose. D-Sorbitol + NAD+ <=> D-Fructose + NADH + H+ (R00875, EC 1.1.1.14). Catalysed by L-iditol 2-dehydrogenase: AA650_14805, AA650_19720.

Modules complete in this genome:
  GDP-L-Fuc biosynthesis, GDP-Man => GDP-L-Fuc (M01016)
  GDP-Man biosynthesis, Fru-6P => GDP-Man (M01000)
